Organism: Desulfobulbus oligotrophicus. Proteins placed by automatic annotation (unreviewed entries).

Member: 6-carboxytetrahydropterin synthase (EC 4.1.2.50). Genes: queD (HP555_08805, A0A7T5VDL9)
  7,8-dihydroneopterin 3'-triphosphate + H2O = 6-carboxy-5,6,7,8-tetrahydropterin + triphosphate + acetaldehyde + 2 H(+) [RHEA:27966]
Member: 7-carboxy-7-deazaguanine synthase (EC 4.3.99.3). Genes: queE (HP555_08810, A0A7T6AQX5)
  6-carboxy-5,6,7,8-tetrahydropterin + H(+) = 7-carboxy-7-carbaguanine + NH4(+) [RHEA:27974]
Member: 7-cyano-7-deazaguanine synthase (EC 6.3.4.20). Genes: queC (HP555_01375, A0A7T5VB21)
  7-carboxy-7-carbaguanine + NH4(+) + 2 ATP = 7-cyano-7-carbaguanine + 2 AMP + 2 diphosphate + 2 H(+) [RHEA:27982]

Pathway: 7-cyano-7-deazaguanine biosynthesis (purine metabolism) in Desulfobulbus oligotrophicus.
